A KEGG organism pathway
Organism: Mycolicibacterium rhodesiae (Prokaryotes > Bacteria > Actinomycetota > Mycolicibacterium)
Genes are placed on KEGG's reference pathway by orthology. The organism may not use every step.

Genes:
* MycrhN_0289: molecular chaperone of HSP90 family [K04079]
* MycrhN_0330: tRNA-Met [K14230]
* MycrhN_0785: tRNA-Met [K14230]
* MycrhN_4381: tRNA-Met [K14230]
* MycrhN_1341: chaperone protein DnaK [K04043]
* MycrhN_0582: chaperonin GroL [K04077; EC 5.6.1.7]
* MycrhN_1203: chaperonin GroL [K04077; EC 5.6.1.7]

This pathway is Integrated stress response (ISR) signaling pathway - Mycolicibacterium rhodesiae.
KEGG pathway mrh04156
Class: Cellular Processes > Cell growth and death
